# Steroid biosynthesis - Aliisedimentitalea scapharcae
KEGG pathway asca00100
Organism: Aliisedimentitalea scapharcae (Prokaryotes > Bacteria > Alphaproteobacteria > Aliisedimentitalea)
Derived from the reference map by orthology, which does not show that the pathway is active here.
Class: Metabolism > Lipid metabolism

## Reactions
  Delta7-Avenasterol => 5-Dehydroavenasterol. Delta7-Avenasterol + 2 Ferrocytochrome b5 + Oxygen + 2 H+ <=> 5-Dehydroavenasterol + 2 Ferricytochrome b5 + 2 H2O (R07486, EC 1.14.19.20). Catalysed by Delta7-sterol 5-desaturase: QEZ52_13535.
  Episterol => 5-Dehydroepisterol. Episterol + 2 Ferrocytochrome b5 + Oxygen + 2 H+ <=> 5-Dehydroepisterol + 2 Ferricytochrome b5 + 2 H2O (R07491, EC 1.14.19.20). Catalysed by Delta7-sterol 5-desaturase: QEZ52_13535.
  Lathosterol => 7-Dehydrocholesterol. Lathosterol + 2 Ferrocytochrome b5 + Oxygen + 2 H+ <=> 7-Dehydrocholesterol + 2 Ferricytochrome b5 + 2 H2O (R07215, EC 1.14.19.20). Catalysed by Delta7-sterol 5-desaturase: QEZ52_13535.
  Episterol => 5,7,24(28)-Ergostatrienol. Episterol + 2 Ferrocytochrome b5 + Oxygen + 2 H+ <=> 5,7,24(28)-Ergostatrienol + 2 Ferricytochrome b5 + 2 H2O (R07505). Catalysed by Delta7-sterol 5-desaturase: QEZ52_13535.
